A KEGG organism pathway
Organism: Nitrospira sp. KM1 (Prokaryotes > Bacteria > Nitrospirota > Nitrospira)
Genes are placed on KEGG's reference pathway by orthology. The organism may not use every step.
Only part of this genome's gene assignments is listed here.

[Reactions]
(3S)-3-Hydroxyadipyl-CoA => 3-Oxoadipyl-CoA. (3S)-3-Hydroxyadipyl-CoA + NAD+ <=> 3-Oxoadipyl-CoA + NADH + H+ (R06941, EC 1.1.1.157). Catalysed by 3-hydroxybutyryl-CoA dehydrogenase: mmgB (W02_04830).
Phenylpyruvate <=> L-Phenylalanine. L-Phenylalanine + 2-Oxoglutarate <=> Phenylpyruvate + L-Glutamate (R00694, EC 2.6.1.1, 2.6.1.9). Catalysed by aspartate aminotransferase: aspC (W02_05800); histidinol-phosphate aminotransferase: hisC (W02_26980).
D-Phenylalanine <=> Phenylpyruvate. D-Phenylalanine + 2-Oxoglutarate <=> Phenylpyruvate + D-Glutamate (R01582, EC 2.6.1.21). Catalysed by D-alanine transaminase: dat (W02_21520).

The pathway described above: Phenylalanine metabolism - Nitrospira sp. KM1
KEGG pathway nif00360
Class: Metabolism > Amino acid metabolism
